23S rRNA modification in Bibersteinia trehalosi USDA-ARS-USMARC-192

Genome GCF_000347595.1 (Gammaproteobacteria); 9 of 12 orthologous groups present.

- RlmE, 23S rRNA U2552 (ribose-2'-O)-methylase RlmE/FtsJ (COG0293; EC 2.1.1.166): WQG_RS05485 (WP_015432506.1, 208 aa)
- RlmH, 23S rRNA pseudoU1915 N3-methylase RlmH (COG1576; EC 2.1.1.177): WQG_RS11595 (WP_025266646.1, 155 aa)
- RlmJ, 23S rRNA A2030 N6-methylase RlmJ (COG2961; EC 2.1.1.266): WQG_RS08240 (WP_015433068.1, 280 aa)
- RlmK, 23S rRNA G2069 N7-methylase RlmK or C1962 C5-methylase RlmI (COG1092; EC 2.1.1.264): WQG_RS03520 (WP_015432115.1, 733 aa)
- RlmL, 23S rRNA G2445 N2-methylase RlmL (COG0116; EC 2.1.1.173): WQG_RS03520 (WP_015432115.1, 733 aa)
- RlmM, 23S rRNA C2498 (ribose-2'-O)-methylase RlmM (COG2933; EC 2.1.1.186): WQG_RS06330 (WP_015432676.1, 359 aa)
- RlmN, 23S rRNA A2503 and tRNA A37 adenine C2-methylase RlmN (COG0820; EC 2.1.1.192): WQG_RS02495 (WP_015431911.1, 385 aa)
- RlhA, 23S rRNA C2501 and tRNA U34 5'-hydroxylation protein RlhA/YrrN/YrrO (COG0826): WQG_RS02875 (WP_015431989.1, 461 aa)
- RluA, 23S rRNA- or tRNA-specific pseudouridine synthase RluA (COG0564; EC 5.4.99.28;EC 5.4.99.29): WQG_RS03375 (WP_015432087.1, 325 aa), WQG_RS04425 (WP_025267143.1, 242 aa), WQG_RS06215 (WP_015432653.1, 214 aa), WQG_RS09385 (WP_015433296.1, 222 aa), WQG_RS09645 (WP_015433350.1, 319 aa)
Not found in this genome: RlmF (COG3129), MrnC (COG1939), YhaM (COG3481)
